Organism: Erwinia typographi. Proteins placed by automatic annotation (unreviewed entries).

Sub-pathway: 4-methyl-5-(2-phosphoethyl)-thiazole from 5-(2-hydroxyethyl)-4-methylthiazole
Step 1 of 1: hydroxyethylthiazole kinase (EC 2.7.1.50). Genes: thiM (NG99_16375, A0A0A3Z1H3), thiM (NG99_01285, A0A0A3ZAJ9)
  5-(2-hydroxyethyl)-4-methylthiazole + ATP = 4-methyl-5-(2-phosphooxyethyl)-thiazole + ADP + H(+) [RHEA:24212]

Sub-pathway: thiamine phosphate from 4-amino-2-methyl-5-diphosphomethylpyrimidine and 4-methyl-5-(2-phosphoethyl)-thiazole
Step 1 of 1: thiamine phosphate synthase (EC 2.5.1.3). Genes: thiE (NG99_23875, A0A0A3YKI4)
  2-(2-carboxy-4-methylthiazol-5-yl)ethyl phosphate + 4-amino-2-methyl-5-(diphosphooxymethyl)pyrimidine + 2 H(+) = thiamine phosphate + CO2 + diphosphate [RHEA:47848]
  4-methyl-5-(2-phosphooxyethyl)-thiazole + 4-amino-2-methyl-5-(diphosphooxymethyl)pyrimidine + H(+) = thiamine phosphate + diphosphate [RHEA:22328]
  2-[(2R,5Z)-2-carboxy-4-methylthiazol-5(2H)-ylidene]ethyl phosphate + 4-amino-2-methyl-5-(diphosphooxymethyl)pyrimidine + 2 H(+) = thiamine phosphate + CO2 + diphosphate [RHEA:47844]

Sub-pathway: thiamine phosphate from thiamine
Step 1 of 1: thiamine kinase (EC 2.7.1.89). Genes: thiK (NG99_00810, A0A0A3ZE74)
  thiamine + ATP = thiamine phosphate + ADP + H(+) [RHEA:12012]

Sub-pathway: thiamine diphosphate from thiamine phosphate
Step 1 of 1: thiamine-phosphate kinase (EC 2.7.4.16). Genes: thiL (NG99_06345, A0A0A3Z7Q7)
  thiamine phosphate + ATP = thiamine diphosphate + ADP [RHEA:15913]

Not placed at a step:
Member: tRNA uracil 4-sulfurtransferase (EC 2.8.1.4). Genes: thiI (NG99_06375, A0A0A3ZB83)
  [ThiI sulfur-carrier protein]-S-sulfanyl-L-cysteine + a uridine in tRNA + 2 reduced [2Fe-2S]-[ferredoxin] + ATP + H(+) = [ThiI sulfur-carrier protein]-L-cysteine + a 4-thiouridine in tRNA + 2 oxidized [2Fe-2S]-[ferredoxin] + AMP + diphosphate [RHEA:24176]
  [ThiS sulfur-carrier protein]-C-terminal Gly-Gly-AMP + S-sulfanyl-L-cysteinyl-[cysteine desulfurase] + AH2 = [ThiS sulfur-carrier protein]-C-terminal-Gly-aminoethanethioate + L-cysteinyl-[cysteine desulfurase] + A + AMP + 2 H(+) [RHEA:43340]
Member: phosphomethylpyrimidine synthase (EC 4.1.99.17). Genes: thiC (NG99_23870, A0A0A3YNR1)
  5-amino-1-(5-phospho-beta-D-ribosyl)imidazole + S-adenosyl-L-methionine = 4-amino-2-methyl-5-(phosphooxymethyl)pyrimidine + CO + 5'-deoxyadenosine + formate + L-methionine + 3 H(+) [RHEA:24840]
Member: thiazole synthase (EC 2.8.1.10). Genes: thiG (NG99_23890, A0A0A3ZN48)
  [ThiS sulfur-carrier protein]-C-terminal-Gly-aminoethanethioate + 2-iminoacetate + 1-deoxy-D-xylulose 5-phosphate = [ThiS sulfur-carrier protein]-C-terminal Gly-Gly + 2-[(2R,5Z)-2-carboxy-4-methylthiazol-5(2H)-ylidene]ethyl phosphate + 2 H2O + H(+) [RHEA:26297]
Member: aminopyrimidine aminohydrolase (EC 3.5.99.2). Genes: NG99_14415 (A0A0A3YZE6)
  4-amino-5-aminomethyl-2-methylpyrimidine + H2O = 4-amino-5-hydroxymethyl-2-methylpyrimidine + NH4(+) [RHEA:31799]
  thiamine + H2O = 5-(2-hydroxyethyl)-4-methylthiazole + 4-amino-5-hydroxymethyl-2-methylpyrimidine + H(+) [RHEA:17509]
Other members. Genes: NG99_01290 (A0A0A3ZDB2)

Pathway: thiamine diphosphate biosynthesis (cofactor biosynthesis) in Erwinia typographi.
